A KEGG organism pathway
Organism: Brettanomyces nanus (Eukaryotes > Fungi > Ascomycetes > Pichiomycetes)
Derived from the reference map by orthology, which does not show that the pathway is active here.

[Reactions]
  L-Tyrosine => L-Tyrosyl-tRNA(Tyr). ATP + L-Tyrosine + tRNA(Tyr) <=> AMP + Diphosphate + L-Tyrosyl-tRNA(Tyr) (R02918, EC 6.1.1.1). Catalysed by tyrosyl-tRNA synthetase: TYS1 (FOA43_004284), FOA43_000209.
  L-Alanine => L-Alanyl-tRNA. ATP + L-Alanine + tRNA(Ala) <=> AMP + Diphosphate + L-Alanyl-tRNA (R03038, EC 6.1.1.7). Catalysed by alanyl-tRNA synthetase: ALA1 (FOA43_000730).
  L-Arginine => L-Arginyl-tRNA(Arg). ATP + L-Arginine + tRNA(Arg) <=> AMP + Diphosphate + L-Arginyl-tRNA(Arg) (R03646, EC 6.1.1.19). Catalysed by arginyl-tRNA synthetase: FOA43_003731.
  L-Asparagine => L-Asparaginyl-tRNA(Asn). ATP + L-Asparagine + tRNA(Asn) <=> AMP + Diphosphate + L-Asparaginyl-tRNA(Asn) (R03648, EC 6.1.1.22). Catalysed by asparaginyl-tRNA synthetase: DED81 (FOA43_003321).
  L-Asparaginyl-tRNA(Asn) => L-Aspartyl-tRNA(Asn). L-Asparaginyl-tRNA(Asn) + L-Glutamate + Orthophosphate + ADP <=> L-Aspartyl-tRNA(Asn) + L-Glutamine + ATP + H2O (R04212, EC 6.3.5.6). Catalysed by aspartyl-tRNA(Asn)/glutamyl-tRNA(Gln) amidotransferase subunit A: FOA43_001870; aspartyl-tRNA(Asn)/glutamyl-tRNA(Gln) amidotransferase subunit B: FOA43_002347.
  L-Cysteine => L-Cysteinyl-tRNA(Cys). ATP + L-Cysteine + tRNA(Cys) <=> AMP + Diphosphate + L-Cysteinyl-tRNA(Cys) (R03650, EC 6.1.1.16). Catalysed by cysteinyl-tRNA synthetase: FOA43_004626.
  L-Glutamine => Glutaminyl-tRNA. ATP + L-Glutamine + tRNA(Gln) <=> AMP + Diphosphate + Glutaminyl-tRNA (R03652, EC 6.1.1.18). Catalysed by glutaminyl-tRNA synthetase: FOA43_004216.
  Glutaminyl-tRNA => L-Glutamyl-tRNA(Gln). Glutaminyl-tRNA + L-Glutamate + Orthophosphate + ADP <=> L-Glutamyl-tRNA(Gln) + L-Glutamine + ATP + H2O (R03905, EC 6.3.5.7). Catalysed by aspartyl-tRNA(Asn)/glutamyl-tRNA(Gln) amidotransferase subunit A: FOA43_001870; aspartyl-tRNA(Asn)/glutamyl-tRNA(Gln) amidotransferase subunit B: FOA43_002347; glutamyl-tRNA(Gln) amidotransferase subunit F: FOA43_000098.
  Glycine => Glycyl-tRNA(Gly). ATP + Glycine + tRNA(Gly) <=> AMP + Diphosphate + Glycyl-tRNA(Gly) (R03654, EC 6.1.1.14). Catalysed by glycyl-tRNA synthetase: GRS1 (FOA43_000951).
  L-Histidine => L-Histidyl-tRNA(His). ATP + L-Histidine + tRNA(His) <=> AMP + Diphosphate + L-Histidyl-tRNA(His) (R03655, EC 6.1.1.21). Catalysed by histidyl-tRNA synthetase: HTS1 (FOA43_001181).
  L-Isoleucine => L-Isoleucyl-tRNA(Ile). ATP + L-Isoleucine + tRNA(Ile) <=> AMP + Diphosphate + L-Isoleucyl-tRNA(Ile) (R03656, EC 6.1.1.5). Catalysed by isoleucyl-tRNA synthetase: FOA43_002825, ILS1 (FOA43_001064).
  L-Leucine => L-Leucyl-tRNA. ATP + L-Leucine + tRNA(Leu) <=> AMP + Diphosphate + L-Leucyl-tRNA (R03657, EC 6.1.1.4). Catalysed by leucyl-tRNA synthetase: CDC60 (FOA43_002745), FOA43_001682.
  L-Lysine => L-Lysyl-tRNA. ATP + L-Lysine + tRNA(Lys) <=> AMP + Diphosphate + L-Lysyl-tRNA (R03658, EC 6.1.1.6). Catalysed by lysyl-tRNA synthetase, class II: KRS1 (FOA43_000758), FOA43_001109.
  L-Methionine => L-Methionyl-tRNA. ATP + L-Methionine + tRNA(Met) <=> AMP + Diphosphate + L-Methionyl-tRNA (R03659, EC 6.1.1.10). Catalysed by methionyl-tRNA synthetase: MES1 (FOA43_000312), FOA43_000905.
  L-Methionyl-tRNA + 10-Formyltetrahydrofolate <=> Tetrahydrofolate + N-Formylmethionyl-tRNA (R03940, EC 2.1.2.9). Catalysed by methionyl-tRNA formyltransferase: FOA43_003529.
  L-Phenylalanine => L-Phenylalanyl-tRNA(Phe). ATP + L-Phenylalanine + tRNA(Phe) <=> AMP + Diphosphate + L-Phenylalanyl-tRNA(Phe) (R03660, EC 6.1.1.20). Catalysed by phenylalanyl-tRNA synthetase alpha chain: FRS2 (FOA43_002509), FOA43_002371; phenylalanyl-tRNA synthetase beta chain: FRS1 (FOA43_002607).
  L-Proline => L-Prolyl-tRNA(Pro). ATP + L-Proline + tRNA(Pro) <=> AMP + Diphosphate + L-Prolyl-tRNA(Pro) (R03661, EC 6.1.1.15). Catalysed by prolyl-tRNA synthetase: FOA43_003322, FOA43_004329.
  L-Serine => L-Seryl-tRNA(Ser). ATP + L-Serine + tRNA(Ser) <=> AMP + Diphosphate + L-Seryl-tRNA(Ser) (R03662, EC 6.1.1.11). Catalysed by seryl-tRNA synthetase: FOA43_003315, SES1 (FOA43_000048).
  L-Threonine => L-Threonyl-tRNA(Thr). ATP + L-Threonine + tRNA(Thr) <=> AMP + Diphosphate + L-Threonyl-tRNA(Thr) (R03663, EC 6.1.1.3). Catalysed by threonyl-tRNA synthetase: FOA43_004375, THS1 (FOA43_002284).
  L-Tryptophan => L-Tryptophanyl-tRNA(Trp). ATP + L-Tryptophan + tRNA(Trp) <=> AMP + Diphosphate + L-Tryptophanyl-tRNA(Trp) (R03664, EC 6.1.1.2). Catalysed by tryptophanyl-tRNA synthetase: FOA43_003047, WRS1 (FOA43_001314).
  L-Valine => L-Valyl-tRNA(Val). ATP + L-Valine + tRNA(Val) <=> AMP + Diphosphate + L-Valyl-tRNA(Val) (R03665, EC 6.1.1.9). Catalysed by valyl-tRNA synthetase: VAS1 (FOA43_000820).
  L-Aspartate => L-Aspartyl-tRNA(Asp). tRNA(Asp) + L-Aspartate + ATP <=> L-Aspartyl-tRNA(Asp) + Diphosphate + AMP (R05577, EC 6.1.1.12). Catalysed by aspartyl-tRNA synthetase: FOA43_001713; aspartyl-tRNA synthetase: DPS1 (FOA43_002491).
  L-Glutamate => L-Glutamyl-tRNA(Glu). tRNA(Glu) + L-Glutamate + ATP <=> L-Glutamyl-tRNA(Glu) + Diphosphate + AMP (R05578, EC 6.1.1.17). Catalysed by glutamyl-tRNA synthetase: FOA43_002720, GUS1 (FOA43_003147).
  L-Serine => L-Seryl-tRNA(Sec). ATP + L-Serine + tRNA(Sec) <=> AMP + Diphosphate + L-Seryl-tRNA(Sec) (R08218, EC 6.1.1.11). Catalysed by seryl-tRNA synthetase: FOA43_003315, SES1.

[Other genes on the map]
  FOA43_002510: tRNA-Ala [K14218]
  FOA43_002794: tRNA-Ala [K14218]
  FOA43_004446: tRNA-Ala [K14218]
  FOA43_002096: tRNA-Ala [K14218]
  FOA43_003029: tRNA-Ala [K14218]
  FOA43_002009: tRNA-Arg [K14219]
  FOA43_000602: tRNA-Asn [K14220]
  FOA43_001277: tRNA-Asn [K14220]
  FOA43_002732: tRNA-Asn [K14220]
  FOA43_004567: tRNA-Asn [K14220]
  FOA43_002318: tRNA-Gln [K14223]
  FOA43_002533: tRNA-Gln [K14223]
  FOA43_003083: tRNA-Gln [K14223]
  FOA43_002493: tRNA-Glu [K14224]
  FOA43_002620: tRNA-Glu [K14224]
  FOA43_001065: tRNA-Gly [K14225]
  FOA43_001465: tRNA-Gly [K14225]
  FOA43_002923: tRNA-Gly [K14225]
  FOA43_003249: tRNA-Gly [K14225]
  FOA43_003251: tRNA-Gly [K14225]
  FOA43_002458: tRNA-Gly [K14225]
  FOA43_002459: tRNA-Gly [K14225]
  FOA43_001339: tRNA-His [K14226]
  FOA43_004475: tRNA-His [K14226]
  FOA43_000372: tRNA-Ile [K14227]
  FOA43_003956: tRNA-Ile [K14227]
  FOA43_004414: tRNA-Ile [K14227]
  FOA43_004517: tRNA-Ile [K14227]
  FOA43_000081: tRNA-Leu [K14228]
  FOA43_004053: tRNA-Leu [K14228]
  FOA43_004054: tRNA-Leu [K14228]
  FOA43_002130: tRNA-Leu [K14228]
  FOA43_002657: tRNA-Leu [K14228]
  FOA43_000175: tRNA-Lys [K14229]
  FOA43_000496: tRNA-Lys [K14229]
  FOA43_003236: tRNA-Lys [K14229]
  FOA43_003768: tRNA-Lys [K14229]
  FOA43_004815: tRNA-Lys [K14229]
  FOA43_001424: tRNA-Met [K14230]
  FOA43_003940: tRNA-Met [K14230]
  FOA43_000223: tRNA-Pro [K14232]
  FOA43_001619: tRNA-Pro [K14232]
  FOA43_001633: tRNA-Pro [K14232]
  FOA43_004660: tRNA-Pro [K14232]
  FOA43_004720: tRNA-Pro [K14232]
  FOA43_002212: tRNA-Ser [K14233]
  FOA43_002286: tRNA-Ser [K14233]
  FOA43_001933: tRNA-Ser [K14233]
  FOA43_004489: tRNA-Ser [K14233]
  FOA43_004493: tRNA-Ser [K14233]
  FOA43_004497: tRNA-Ser [K14233]
  FOA43_004771: tRNA-Ser [K14233]
  FOA43_000588: tRNA-Thr [K14234]
  FOA43_001873: tRNA-Thr [K14234]
  FOA43_002512: tRNA-Thr [K14234]
  FOA43_001338: tRNA-Val [K14237]
  FOA43_001375: tRNA-Val [K14237]
  FOA43_002933: tRNA-Val [K14237]
  FOA43_003738: tRNA-Val [K14237]

Name of this pathway: Aminoacyl-tRNA biosynthesis - Brettanomyces nanus
KEGG pathway bnn00970
Class: Genetic Information Processing > Translation
